Phytoene biosynthesis in Fusarium globosum

Class: Carotenoid biosynthesis. Proteins placed by automatic annotation (unreviewed entries).

Sub-pathway: all-trans-phytoene from geranylgeranyl diphosphate
Step 1 of 1: 15-cis-phytoene synthase (EC 2.5.1.32); lycopene beta-cyclase (EC 5.5.1.19). Genes: FGLOB1_6742 (A0A8H5Y8B1)
  2 (2E,6E,10E)-geranylgeranyl diphosphate = 15-cis-phytoene + 2 diphosphate [RHEA:34475]
  gamma-carotene = all-trans-beta-carotene [RHEA:32239]
  all-trans-lycopene = gamma-carotene [RHEA:32219]
